Organism: Ictidomys tridecemlineatus
Source: Rat Genome Database Pathway Ontology annotations
Evidence codes: ISO sequence orthology

Genes annotated directly: ISO from SMPDB (6):
Abcc8, Cacna1a, Cacna2d2, Cacnb1, Ins, Slc2a2

Pathway: glyburide pharmacodynamics pathway
The pathway of glyburide-target interaction and of the biochemical or physiological responses to drug. The drug is used in the treatment of type 2 diabetes mellitus. Glyburide is also known as glibenclamide. Genetic variations can cause differences in the response of the organism to the drug.
Identifier: PW:0002011
Parent terms: is a glyburide drug pathway
